FoF1-type ATP synthase in Acidithiobacillus ferrooxidans ATCC 23270

Genome GCF_000021485.1 (Other_Proteobacteria); 8 of 12 orthologous groups present.

- AtpA, FoF1-type ATP synthase, alpha subunit (COG0056; EC 7.1.2.2): AFE_RS14690 (WP_012537657.1, 514 aa)
  ATP + H2O + 4 H(+)(in) = ADP + phosphate + 5 H(+)(out)
- AtpD, FoF1-type ATP synthase, beta subunit (COG0055; EC 7.1.2.2): AFE_RS14680 (WP_012537655.1, 469 aa)
  ATP + H2O + 4 H(+)(in) = ADP + phosphate + 5 H(+)(out)
- AtpG, FoF1-type ATP synthase, gamma subunit (COG0224; EC 7.1.2.2): AFE_RS14685 (WP_012537656.1, 288 aa)
  ATP + H2O + 4 H(+)(in) = ADP + phosphate + 5 H(+)(out)
- AtpH, FoF1-type ATP synthase, delta subunit (COG0712; EC 7.1.2.2): AFE_RS14695 (WP_009561112.1, 179 aa)
  ATP + H2O + 4 H(+)(in) = ADP + phosphate + 5 H(+)(out)
- AtpC, FoF1-type ATP synthase, epsilon subunit (COG0355; EC 7.1.2.2): AFE_RS03590 (WP_012606638.1, 171 aa), AFE_RS11130 (WP_012537186.1, 163 aa), AFE_RS14675 (WP_009569104.1, 141 aa)
  ATP + H2O + 4 H(+)(in) = ADP + phosphate + 5 H(+)(out)
- AtpB, FoF1-type ATP synthase, membrane subunit a (COG0356; EC 7.1.2.2): AFE_RS14710 (WP_012537658.1, 249 aa)
  ATP + H2O + 4 H(+)(in) = ADP + phosphate + 5 H(+)(out)
- AtpF, FoF1-type ATP synthase, membrane subunit b or b' (COG0711; EC 7.1.2.2): AFE_RS14700 (WP_009561113.1, 159 aa)
  ATP + H2O + 4 H(+)(in) = ADP + phosphate + 5 H(+)(out)
- AtpE, FoF1-type ATP synthase, membrane subunit c/Archaeal/vacuolar-type H+-ATPase, subunit K (COG0636; EC 7.1.2.2): AFE_RS14705 (WP_009561114.1, 84 aa)
  ATP + H2O + 4 H(+)(in) = ADP + phosphate + 5 H(+)(out)
Not found in this genome: AtpI (COG3312), AtpZ (COG5336), Atp1 (COG5756), AtpR (COG5757)
